Organism: Hassallia byssoidea VB512170. Proteins placed by automatic annotation (unreviewed entries).

Sub-pathway: L-tryptophan from chorismate
Step 1 of 5: anthranilate synthase (EC 4.1.3.27). Genes: trpE (PI95_008075, A0A846H7D0), PI95_021560 (A0A846HF36)
  chorismate + L-glutamine = anthranilate + pyruvate + L-glutamate + H(+) [RHEA:21732]
Step 2 of 5: anthranilate phosphoribosyltransferase (EC 2.4.2.18). Genes: trpD (PI95_002345, A0A846H0D5), trpD (PI95_021585, A0A846HCL0)
  N-(5-phospho-beta-D-ribosyl)anthranilate + diphosphate = 5-phospho-alpha-D-ribose 1-diphosphate + anthranilate [RHEA:11768]
Step 3 of 5: phosphoribosylanthranilate isomerase (EC 5.3.1.24). Genes: trpF (PI95_015300, A0A846H988)
  N-(5-phospho-beta-D-ribosyl)anthranilate = 1-(2-carboxyphenylamino)-1-deoxy-D-ribulose 5-phosphate [RHEA:21540]
Step 4 of 5: indole-3-glycerol-phosphate synthase (EC 4.1.1.48). Genes: trpC (PI95_000015, A0A846H2V3), trpC (PI95_021565, A0A846HCE7)
  1-(2-carboxyphenylamino)-1-deoxy-D-ribulose 5-phosphate + H(+) = (1S,2R)-1-C-(indol-3-yl)glycerol 3-phosphate + CO2 + H2O [RHEA:23476]
Step 5 of 5: tryptophan synthase (EC 4.2.1.20). Genes: trpB (PI95_000125, A0A846GYZ7), trpB (PI95_015395, A0A846HB28), trpA (PI95_015910, A0A846HC58), trpB (PI95_021580, A0A846HCG9), trpA (PI95_021575, A0A846HEK5)
  (1S,2R)-1-C-(indol-3-yl)glycerol 3-phosphate + L-serine = D-glyceraldehyde 3-phosphate + L-tryptophan + H2O [RHEA:10532]

Pathway: L-tryptophan biosynthesis (amino-acid biosynthesis) in Hassallia byssoidea VB512170.
